DNA replication - Hahella chejuensis
KEGG pathway hch03030
Organism: Hahella chejuensis (Prokaryotes > Bacteria > other Gammaproteobacteria > Hahella)
Derived from the reference map by orthology, which does not show that the pathway is active here.
Class: Genetic Information Processing > Replication and repair

A complex network of interacting proteins and enzymes is required for DNA replication. Generally, DNA replication follows a multistep enzymatic pathway. At the DNA replication fork, a DNA helicase (DnaB or MCM complex) precedes the DNA synthetic machinery and unwinds the duplex parental DNA in cooperation with the SSB or RPA. On the leading strand, replication occurs continuously in a 5 to 3 direction, whereas on the lagging strand, DNA replication occurs discontinuously by synthesis and joining of short Okazaki fragments. In prokaryotes, the leading strand replication apparatus consists of a DNA polymerase (pol III core), a sliding clamp (beta), and a clamp loader (gamma delta complex). The DNA primase (DnaG) is needed to form RNA primers. Normally, during replication of the lagging-strand DNA template, an RNA primer is removed either by an RNase H or by the 5 to 3 exonuclease activity of DNA pol I, and the DNA ligase joins the Okazaki fragments. In eukaryotes, three DNA polymerases (alpha, delta, and epsilon) have been identified. DNA primase forms a permanent complex with DNA polymerase alpha. PCNA and RFC function as a clamp and a clamp loader. FEN 1 and RNase H1 remove the RNA from the Okazaki fragments and DNA ligase I joins the DNA.

Genes
- dnaQ (HCH_02528): DNA polymerase III, epsilon subunit [K02342; EC 2.7.7.7]
- HCH_05052: putative exonuclease [K02342; EC 2.7.7.7]
- HCH_02859: putative exonuclease [K02342; EC 2.7.7.7]
- HCH_06756: putative exonuclease [K02342; EC 2.7.7.7]
- dnaE1 (HCH_01861): DNA polymerase III, alpha subunit [K02337; EC 2.7.7.7]
- dnaX (HCH_02613): DNA polymerase III, gamma/tau subunit [K02343; EC 2.7.7.7]
- holB (HCH_02670): DNA polymerase III delta prime subunit [K02341; EC 2.7.7.7]
- holA (HCH_05357): DNA polymerase III, delta subunit [K02340; EC 2.7.7.7]
- holC (HCH_01930): DNA polymerase III, chi subunit [K02339; EC 2.7.7.7]
- dnaN (HCH_00003): DNA polymerase III, beta subunit [K02338; EC 2.7.7.7]
- dnaB (HCH_01714): replicative DNA helicase [K02314; EC 5.6.2.3]
- HCH_06273: DNA primase (bacterial type) [K02316; EC 2.7.7.101]
- HCH_06189: Single-stranded DNA-binding protein [K03111]
- rnhA (HCH_02527): Ribonuclease HI [K03469; EC 3.1.26.4]
- HCH_05237: Ribonuclease HII [K03470; EC 3.1.26.4]
- HCH_06350: DNA polymerase I [K02335; EC 2.7.7.7]
- ligA (HCH_04729): DNA ligase, NAD-dependent [K01972; EC 6.5.1.2]
